Pathway: Fructose and mannose metabolism - Brasilonema sennae
KEGG pathway bsen00051
Organism: Brasilonema sennae (Prokaryotes > Bacteria > Cyanobacteriota > Brasilonema)
Projected from a reference pathway through KEGG orthologs, so not all of it need apply to this organism.
Only part of this genome's gene assignments is listed here.
Class: Metabolism > Carbohydrate metabolism

[Reactions]
GDP-4-dehydro-6-deoxy-D-mannose => GDP-L-fucose. GDP-L-fucose + NADP+ <=> GDP-4-dehydro-6-deoxy-D-mannose + NADPH + H+ (R05692, EC 1.1.1.271). Catalysed by GDP-L-fucose synthase: DP114_09590, DP114_09670.
D-Fructose => D-Fructose 6-phosphate. ATP + D-Fructose <=> ADP + D-Fructose 6-phosphate (R00760, EC 2.7.1.4). Catalysed by fructokinase: DP114_28060.
D-Fructose 6-phosphate => D-Fructose 1,6-bisphosphate. ATP + D-Fructose 6-phosphate <=> ADP + D-Fructose 1,6-bisphosphate (R00756, EC 2.7.1.11). Catalysed by ATP-dependent phosphofructokinase / diphosphate-dependent phosphofructokinase: DP114_19875.
D-Fructose 1,6-bisphosphate => D-Fructose 6-phosphate. D-Fructose 1,6-bisphosphate + H2O <=> D-Fructose 6-phosphate + Orthophosphate (R00762, EC 3.1.3.11). Catalysed by fructose-1,6-bisphosphatase II / sedoheptulose-1,7-bisphosphatase: glpX (DP114_06675).
D-Fructose 6-phosphate <=> D-Fructose 1,6-bisphosphate. Diphosphate + D-Fructose 6-phosphate <=> Orthophosphate + D-Fructose 1,6-bisphosphate (R00764, EC 2.7.1.90). Catalysed by ATP-dependent phosphofructokinase / diphosphate-dependent phosphofructokinase: DP114_19875.
D-Fructose 1,6-bisphosphate <=> D-Glyceraldehyde 3-phosphate. D-Fructose 1,6-bisphosphate <=> Glycerone phosphate + D-Glyceraldehyde 3-phosphate (R01068, EC 4.1.2.13). Catalysed by fructose-bisphosphate aldolase, class II: fba (DP114_06565); fructose-bisphosphate aldolase, class I: DP114_01560.
D-Fructose 1-phosphate <=> Glycerone phosphate + D-Glyceraldehyde (R02568, EC 4.1.2.13). Catalysed by fructose-bisphosphate aldolase, class II: fba; fructose-bisphosphate aldolase, class I: DP114_01560.
